Organism: Corchorus capsularis

Inferred computationally, by protein orthology, from the curated rice pathway; names of forms and residue numbers follow that pathway's proteins.

Steps (the source gives no order):

Step 1. Expression of XXT1
Outputs: Homologues of XXT1
Location: cell wall
Where:
  Homologues of XXT1 = any of CCACVL1_22258, CCACVL1_28462

Step 2. Expression of FH1
Outputs: Homologues of FH1
Location: plasma membrane
Where:
  Homologues of FH1 = any of CCACVL1_04915, CCACVL1_22677

Step 3. Expression of SNDP1
Outputs: CCACVL1_26126
Location: plasma membrane

Step 4. Expression of AUX1
Outputs: CCACVL1_08214
Location: plasma membrane

Step 5. Expression of NOX3
Outputs: CCACVL1_20427
Location: plasma membrane

Step 6. Expression of ABIL2
Outputs: Homologues of PP2C-like
Location: cytosol
Where:
  Homologues of PP2C-like = any of CCACVL1_20674, CCACVL1_20880, CCACVL1_18702

Step 7. Expression of SAPK10
Outputs: Homologues of SnRK2-like
Location: cytosol
Where:
  Homologues of SnRK2-like = any of CCACVL1_26314, CCACVL1_16921

Genes (12): CCACVL1_04915, CCACVL1_08214, CCACVL1_16921, CCACVL1_18702, CCACVL1_20427, CCACVL1_20674, CCACVL1_20880, CCACVL1_22258, CCACVL1_22677, CCACVL1_26126, CCACVL1_26314, CCACVL1_28462

These steps make up the pathway: Development of root hair
Plant Reactome R-CCP-9639861; GO: root hair cell development (GO:0080147)

Parent pathway: Root structure development